Pathway: Pyrimidine metabolism - Phytobacter diazotrophicus
KEGG pathway pdz00240
Organism: Phytobacter diazotrophicus (Prokaryotes > Bacteria > Enterobacteria > Phytobacter)
Genes are placed on KEGG's reference pathway by orthology. The organism may not use every step.
Class: Metabolism > Nucleotide metabolism

[Pyrimidine degradation, uracil => beta-alanine, thymine => 3-aminoisobutanoate (module M00046, complete in this genome)]
(1) Uracil <=> 5,6-Dihydrouracil. 5,6-Dihydrouracil + NAD+ <=> Uracil + NADH + H+ (R00977, EC 1.3.1.1). Catalysed by dihydropyrimidine dehydrogenase (NAD+) subunit PreT: HHA33_21075; dihydropyrimidine dehydrogenase (NAD+) subunit PreA: preA (HHA33_21080).
(2) 5,6-Dihydrouracil <=> 3-Ureidopropionate. 5,6-Dihydrouracil + H2O <=> 3-Ureidopropionate (R02269, EC 3.5.2.2). Catalysed by dihydropyrimidinase: hydA (HHA33_21085).
(3) 3-Ureidopropionate => beta-Alanine. 3-Ureidopropionate + H2O <=> beta-Alanine + CO2 + Ammonia (R00905, EC 3.5.1.6). Catalysed by beta-ureidopropionase / N-carbamoyl-L-amino-acid hydrolase: HHA33_15295, HHA33_18965, HHA33_21090.
(4) New starting compound: Thymine <=> (R)-5,6-Dihydrothymine. (R)-5,6-Dihydrothymine + NAD+ <=> Thymine + NADH + H+ (R11026, EC 1.3.1.1). Catalysed by dihydropyrimidine dehydrogenase (NAD+) subunit PreT: HHA33_21075; dihydropyrimidine dehydrogenase (NAD+) subunit PreA: preA.
(5) (R)-5,6-Dihydrothymine <=> (R)-3-Ureidoisobutyrate. (R)-5,6-Dihydrothymine + H2O <=> (R)-3-Ureidoisobutyrate (R03055, EC 3.5.2.2). Catalysed by dihydropyrimidinase: hydA.
(6) (R)-3-Ureidoisobutyrate => (R)-3-Amino-2-methylpropanoate. (R)-3-Ureidoisobutyrate + H2O <=> (R)-3-Amino-2-methylpropanoate + CO2 + Ammonia (R04666, EC 3.5.1.6). Catalysed by beta-ureidopropionase / N-carbamoyl-L-amino-acid hydrolase: HHA33_15295, HHA33_18965, HHA33_21090.

[De novo pyrimidine biosynthesis, glutamine (+ PRPP) => UMP (module M00051, complete in this genome)]
(1) L-Glutamine => Carbamoyl phosphate. 2 ATP + L-Glutamine + HCO3- + H2O <=> 2 ADP + Orthophosphate + L-Glutamate + Carbamoyl phosphate (R00575, EC 6.3.5.5). Catalysed by carbamoyl-phosphate synthase large subunit: carB (HHA33_24130); carbamoyl-phosphate synthase small subunit: carA (HHA33_24135).
(2) Carbamoyl phosphate => N-Carbamoyl-L-aspartate. Carbamoyl phosphate + L-Aspartate <=> Orthophosphate + N-Carbamoyl-L-aspartate (R01397, EC 2.1.3.2). Catalysed by aspartate carbamoyltransferase catalytic subunit: pyrB (HHA33_25130); aspartate carbamoyltransferase regulatory subunit: pyrI (HHA33_25135).
(3) N-Carbamoyl-L-aspartate <=> (S)-Dihydroorotate. (S)-Dihydroorotate + H2O <=> N-Carbamoyl-L-aspartate (R01993, EC 3.5.2.3). Catalysed by dihydroorotase: HHA33_03720, pyrC (HHA33_12030), HHA33_25205.
(4) (S)-Dihydroorotate <=> Orotate. (S)-Dihydroorotate + Quinone <=> Orotate + Hydroquinone (R01868, EC 1.3.5.2). Catalysed by dihydroorotate dehydrogenase: pyrD (HHA33_18940).
(5) Orotate + 5-Phospho-alpha-D-ribose 1-diphosphate <=> Orotidine 5'-phosphate. Orotidine 5'-phosphate + Diphosphate <=> Orotate + 5-Phospho-alpha-D-ribose 1-diphosphate (R01870, EC 2.4.2.10). Catalysed by orotate phosphoribosyltransferase: pyrE (HHA33_02730).
(6) Orotidine 5'-phosphate => UMP. Orotidine 5'-phosphate <=> UMP + CO2 (R00965, EC 4.1.1.23). Catalysed by orotidine-5'-phosphate decarboxylase: pyrF (HHA33_14390).

[Pyrimidine deoxyribonucleotide biosynthesis, UDP => dTTP (module M00938, complete in this genome)]
(1) UDP => dUDP. dUDP + Thioredoxin disulfide + H2O <=> Thioredoxin + UDP (R02018, EC 1.17.4.1). Catalysed by ribonucleoside-diphosphate reductase alpha chain: nrdE (HHA33_07950), nrdA (HHA33_10195); ribonucleoside-diphosphate reductase beta chain: nrdF (HHA33_07945), nrdB (HHA33_10190).
(2) dUDP <=> dUTP. ATP + dUDP <=> ADP + dUTP (R02331, EC 2.7.4.6). Catalysed by nucleoside-diphosphate kinase: ndk (HHA33_08630).
(3) dUTP => dUMP. dUTP + H2O <=> dUMP + Diphosphate (R02100, EC 3.6.1.23). Catalysed by dUTP diphosphatase: dut (HHA33_02740).
(4) dUMP => dTMP. dUMP + 5,10-Methylenetetrahydrofolate <=> Dihydrofolate + dTMP (R02101, EC 2.1.1.45). Catalysed by thymidylate synthase: thyA (HHA33_07180).
(5) dTMP => dTDP. ATP + dTMP <=> ADP + dTDP (R02094, EC 2.7.4.9). Catalysed by dTMP kinase: HHA33_12220.
(6) dTDP <=> dTTP. ATP + dTDP <=> ADP + dTTP (R02093, EC 2.7.4.6). Catalysed by nucleoside-diphosphate kinase: ndk.

[Pyrimidine ribonucleotide biosynthesis, UMP => UDP/UTP,CDP/CTP (module M00052, complete in this genome)]
(1) UMP <=> UDP. ATP + UMP <=> ADP + UDP (R00158, EC 2.7.4.22). Catalysed by uridylate kinase: pyrH (HHA33_23460).
(2) UDP <=> UTP. ATP + UDP <=> ADP + UTP (R00156, EC 2.7.4.6). Catalysed by nucleoside-diphosphate kinase: ndk.
(3) UTP => CTP. ATP + UTP + Ammonia <=> ADP + Orthophosphate + CTP (R00571, EC 6.3.4.2). Catalysed by CTP synthase: pyrG (HHA33_07365). Alternatively: ATP + UTP + L-Glutamine + H2O <=> ADP + Orthophosphate + CTP + L-Glutamate (R00573, EC 6.3.4.2). Catalysed by CTP synthase: pyrG.
(4) CTP <=> CDP. ATP + CDP <=> ADP + CTP (R00570, EC 2.7.4.6). Catalysed by nucleoside-diphosphate kinase: ndk.

[Deoxyribonucleotide biosynthesis, ADP/GDP/CDP/UDP => dATP/dGTP/dCTP/dUTP (module M00053, complete in this genome)]
(1) ADP => dADP. dADP + Thioredoxin disulfide + H2O <=> Thioredoxin + ADP (R02017, EC 1.17.4.1). Catalysed by ribonucleoside-diphosphate reductase alpha chain: nrdE, nrdA; ribonucleoside-diphosphate reductase beta chain: nrdF, nrdB.
(2) dADP => dATP. ATP + dADP <=> ADP + dATP (R01137, EC 2.7.4.6). Catalysed by nucleoside-diphosphate kinase: ndk.
(3) New starting compound: GDP => dGDP. dGDP + Thioredoxin disulfide + H2O <=> GDP + Thioredoxin (R02019, EC 1.17.4.1). Catalysed by ribonucleoside-diphosphate reductase alpha chain: nrdE, nrdA; ribonucleoside-diphosphate reductase beta chain: nrdF, nrdB.
(4) dGDP => dGTP. ATP + dGDP <=> ADP + dGTP (R01857, EC 2.7.4.6). Catalysed by nucleoside-diphosphate kinase: ndk.
(5) New starting compound: CDP => dCDP. dCDP + Thioredoxin disulfide + H2O <=> Thioredoxin + CDP (R02024, EC 1.17.4.1). Catalysed by ribonucleoside-diphosphate reductase alpha chain: nrdE, nrdA; ribonucleoside-diphosphate reductase beta chain: nrdF, nrdB.
(6) dCDP <=> dCTP. ATP + dCDP <=> ADP + dCTP (R02326, EC 2.7.4.6). Catalysed by nucleoside-diphosphate kinase: ndk.
(7) New starting compound: UDP => dUDP. Reaction R02018 (nrdE, nrdA, nrdF, nrdB), as in step 1 of module M00938.
(8) dUDP <=> dUTP. Reaction R02331 (ndk), as in step 2 of module M00938.

[Pyrimidine degradation, uracil => 3-hydroxypropanoate (module M00939, complete in this genome)]
(1) Uracil => (Z)-3-Ureidoacrylate peracid. Uracil + Reduced FMN + Oxygen <=> (Z)-3-Ureidoacrylate peracid + FMN (R09936, EC 1.14.99.46). Catalysed by pyrimidine oxygenase: rutA (HHA33_18600); flavin reductase: rutF (HHA33_18625).
(2) (Z)-3-Ureidoacrylate peracid => (Z)-3-Peroxyaminoacrylate. (Z)-3-Ureidoacrylate peracid + H2O <=> (Z)-3-Peroxyaminoacrylate + Carbamate (R09947, EC 3.5.1.110). Catalysed by ureidoacrylate peracid hydrolase: rutB (HHA33_18605).
(3) (Z)-3-Peroxyaminoacrylate <=> Aminoacrylate (R09982). Catalysed by aminoacrylate peracid reductase: rutC (HHA33_18610).
(4) Aminoacrylate => 3-Oxopropanoate. Aminoacrylate + H2O <=> 3-Oxopropanoate + Ammonia (R09983, EC 3.5.1.-). Catalysed by aminoacrylate hydrolase: rutD (HHA33_18615).
(5) 3-Oxopropanoate => 3-Hydroxypropanoate. 3-Hydroxypropanoate + NADP+ <=> 3-Oxopropanoate + NADPH + H+ (R09289, EC 1.1.1.-). Catalysed by 3-hydroxypropanoate dehydrogenase: HHA33_18620; 3-hydroxy acid dehydrogenase / malonic semialdehyde reductase: ydfG (HHA33_14215).

[Further reactions]
Uracil => UMP. UMP + Diphosphate <=> Uracil + 5-Phospho-alpha-D-ribose 1-diphosphate (R00966, EC 2.4.2.9). Catalysed by uracil phosphoribosyltransferase: upp (HHA33_08765).
UMP => Uridine. UMP + H2O <=> Uridine + Orthophosphate (R00963, EC 3.1.3.5, 3.1.3.-). Catalysed by 5'-nucleotidase: HHA33_20310; 5'/3'-nucleotidase: surE (HHA33_07460); pyrimidine 5'-nucleotidase: yjjG (HHA33_24480); 5'-nucleotidase / UDP-sugar diphosphatase: HHA33_21800.
Uridine => UMP. ATP + Uridine <=> ADP + UMP (R00964, EC 2.7.1.48). Catalysed by uridine kinase: udk (HHA33_10890).
Uracil <=> Pseudouridine 5'-phosphate. Uracil + D-Ribose 5-phosphate <=> Pseudouridine 5'-phosphate + H2O (R01055, EC 4.2.1.70). Catalysed by pseudouridylate synthase: HHA33_10425.
UMP => Uracil. UMP + H2O <=> Uracil + D-Ribose 5-phosphate (R12955, EC 3.2.2.10). Catalysed by pyrimidine/purine-5'-nucleotide nucleosidase: HHA33_07295.
Uridine => UMP. UTP + Uridine <=> UDP + UMP (R00967). Catalysed by uridine kinase: udk.
Uridine => UMP. GTP + Uridine <=> GDP + UMP (R00968, EC 2.7.1.48). Catalysed by uridine kinase: udk.
Uridine => UMP. ITP + Uridine <=> IDP + UMP (R00970). Catalysed by uridine kinase: udk.
Uridine => Uracil. Uridine + H2O <=> Uracil + D-Ribose (R01080, EC 3.2.2.3, 3.2.2.8). Catalysed by pyrimidine-specific ribonucleoside hydrolase: rihA (HHA33_20410); non-specific riboncleoside hydrolase: rihC (HHA33_24155).
Uridine <=> Uracil. Uridine + Orthophosphate <=> Uracil + alpha-D-Ribose 1-phosphate (R01876, EC 2.4.2.2, 2.4.2.3). Catalysed by uridine phosphorylase: udp (HHA33_01020); purine/pyrimidine-nucleoside phosphorylase: ppnP (HHA33_22415).
Uridine => UMP. dGTP + Uridine <=> dGDP + UMP (R01880). Catalysed by uridine kinase: udk.
Uridine => UMP. dTTP + Uridine <=> dTDP + UMP (R02097). Catalysed by uridine kinase: udk.
Uridine => UMP. dCTP + Uridine <=> dCDP + UMP (R02327). Catalysed by uridine kinase: udk.
Uridine => UMP. dUTP + Uridine <=> dUDP + UMP (R02332). Catalysed by uridine kinase: udk.
dUMP => dUDP. ATP + dUMP <=> ADP + dUDP (R02098, EC 2.7.4.9). Catalysed by dTMP kinase: HHA33_12220.
dUMP => Deoxyuridine. dUMP + H2O <=> Deoxyuridine + Orthophosphate (R02102, EC 3.1.3.5, 3.1.3.89, 3.1.3.-). Catalysed by 5'-nucleotidase: HHA33_20310; 5'/3'-nucleotidase: surE; 5'-deoxynucleotidase: yfbR (HHA33_09995); pyrimidine 5'-nucleotidase: yjjG; 5'-nucleotidase / UDP-sugar diphosphatase: HHA33_21800.
Deoxyuridine => dUMP. ATP + Deoxyuridine <=> ADP + dUMP (R02099, EC 2.7.1.21). Catalysed by thymidine kinase: tdk (HHA33_16240).
Deoxyuridine <=> Uracil. Deoxyuridine + Orthophosphate <=> Uracil + 2-Deoxy-D-ribose 1-phosphate (R02484, EC 2.4.2.3, 2.4.2.4). Catalysed by uridine phosphorylase: udp; thymidine phosphorylase: deoA (HHA33_24435).
dTMP => Thymidine. dTMP + H2O <=> Thymidine + Orthophosphate (R01569, EC 3.1.3.5, 3.1.3.89, 3.1.3.-). Catalysed by 5'-nucleotidase: HHA33_20310; 5'/3'-nucleotidase: surE; 5'-deoxynucleotidase: yfbR; pyrimidine 5'-nucleotidase: yjjG; 5'-nucleotidase / UDP-sugar diphosphatase: HHA33_21800.
Thymidine => dTMP. ATP + Thymidine <=> ADP + dTMP (R01567, EC 2.7.1.21). Catalysed by thymidine kinase: tdk.
dTMP => Thymine. dTMP + H2O <=> Thymine + 2-Deoxy-D-ribose 1-phosphate (R12956, EC 3.2.2.10). Catalysed by pyrimidine/purine-5'-nucleotide nucleosidase: HHA33_07295.
Thymidine <=> Thymine + 2-Deoxy-D-ribose 1-phosphate. Thymidine + Orthophosphate <=> Thymine + 2-Deoxy-D-ribose 1-phosphate (R01570, EC 2.4.2.2, 2.4.2.4). Catalysed by thymidine phosphorylase: deoA; purine/pyrimidine-nucleoside phosphorylase: ppnP.
dTTP => dTMP. dTTP + H2O <=> dTMP + Diphosphate (R11323, EC 3.6.1.9, 3.6.1.-). Catalysed by nucleoside triphosphate diphosphatase: mazG (HHA33_07360); nucleoside triphosphate pyrophosphatase: HHA33_04870.
Ureidoacrylate => Aminoacrylate + Carbamate. Ureidoacrylate + H2O <=> Aminoacrylate + Carbamate (R09980, EC 3.5.1.110). Catalysed by ureidoacrylate peracid hydrolase: rutB.
UTP => UMP. UTP + H2O <=> UMP + Diphosphate (R00662, EC 3.6.1.9, 3.6.1.-). Catalysed by nucleoside triphosphate diphosphatase: mazG; nucleoside triphosphate pyrophosphatase: HHA33_04870; UTP pyrophosphatase: HHA33_05580.
UTP => dUTP. UTP + Formate <=> dUTP + CO2 + H2O (R11635, EC 1.1.98.6). Catalysed by ribonucleoside-triphosphate reductase (formate): nrdD (HHA33_25170).
CTP => CMP. CTP + H2O <=> CMP + Diphosphate (R00515, EC 3.6.1.65, 3.6.1.9, 3.6.1.-). Catalysed by nucleoside triphosphate diphosphatase: mazG; nucleoside triphosphate pyrophosphatase: HHA33_04870; (d)CTP diphosphatase: HHA33_12620.
CMP => Cytosine. CMP + H2O <=> Cytosine + D-Ribose 5-phosphate (R00510, EC 3.2.2.10). Catalysed by pyrimidine/purine-5'-nucleotide nucleosidase: HHA33_07295.
Cytosine => Uracil. Cytosine + H2O <=> Uracil + Ammonia (R00974, EC 3.5.4.1). Catalysed by cytosine/creatinine deaminase: HHA33_04310, codA (HHA33_13830).
Cytosine <=> Cytidine. Cytidine + Orthophosphate <=> Cytosine + alpha-D-Ribose 1-phosphate (R02296, EC 2.4.2.2). Catalysed by purine/pyrimidine-nucleoside phosphorylase: ppnP.
Cytidine => CMP. ATP + Cytidine <=> ADP + CMP (R00513, EC 2.7.1.48). Catalysed by uridine kinase: udk.
CMP => Cytidine. CMP + H2O <=> Cytidine + Orthophosphate (R00511, EC 3.1.3.5, 3.1.3.-). Catalysed by 5'-nucleotidase: HHA33_20310; 5'/3'-nucleotidase: surE; pyrimidine 5'-nucleotidase: yjjG; 5'-nucleotidase / UDP-sugar diphosphatase: HHA33_21800.
Cytidine => CMP. UTP + Cytidine <=> UDP + CMP (R00516). Catalysed by uridine kinase: udk.
CMP <=> CDP. ATP + CMP <=> ADP + CDP (R00512, EC 2.7.4.25). Catalysed by CMP/dCMP kinase: HHA33_05760, cmk (HHA33_19085).
dCTP => dCMP. dCTP + H2O <=> dCMP + Diphosphate (R01668, EC 3.6.1.65). Catalysed by (d)CTP diphosphatase: HHA33_12620.
dCMP => Deoxycytidine. dCMP + H2O <=> Deoxycytidine + Orthophosphate (R01664, EC 3.1.3.5, 3.1.3.89, 3.1.3.-). Catalysed by 5'-nucleotidase: HHA33_20310; 5'/3'-nucleotidase: surE; 5'-deoxynucleotidase: yfbR; pyrimidine 5'-nucleotidase: yjjG; 5'-nucleotidase / UDP-sugar diphosphatase: HHA33_21800.
dCMP <=> dCDP. ATP + dCMP <=> ADP + dCDP (R01665, EC 2.7.4.25). Catalysed by CMP/dCMP kinase: HHA33_05760, cmk.
2'-Deoxy-5-hydroxymethylcytidine-5'-diphosphate => 2'-Deoxy-5-hydroxymethylcytidine-5'-triphosphate. 2'-Deoxy-5-hydroxymethylcytidine-5'-diphosphate + ATP <=> 2'-Deoxy-5-hydroxymethylcytidine-5'-triphosphate + ADP (R00139, EC 2.7.4.6). Catalysed by nucleoside-diphosphate kinase: ndk.
Deoxycytidine => Deoxyuridine. Deoxycytidine + H2O <=> Deoxyuridine + Ammonia (R02485, EC 3.5.4.5). Catalysed by cytidine deaminase: cdd (HHA33_10555).
dCTP => dUTP. dCTP + H2O <=> dUTP + Ammonia (R02325, EC 3.5.4.13). Catalysed by dCTP deaminase: dcd (HHA33_10895).
Cytidine => CMP. GTP + Cytidine <=> GDP + CMP (R00517, EC 2.7.1.48). Catalysed by uridine kinase: udk.
Cytidine => CMP. dATP + Cytidine <=> dADP + CMP (R01548). Catalysed by uridine kinase: udk.
Cytidine => Uridine. Cytidine + H2O <=> Uridine + Ammonia (R01878, EC 3.5.4.5). Catalysed by cytidine deaminase: cdd.
Cytidine => CMP. dGTP + Cytidine <=> dGDP + CMP (R02091). Catalysed by uridine kinase: udk.
Cytidine => Cytosine. Cytidine + H2O <=> Cytosine + D-Ribose (R02137, EC 3.2.2.8). Catalysed by pyrimidine-specific ribonucleoside hydrolase: rihA; non-specific riboncleoside hydrolase: rihC.
Cytidine => CMP. dCTP + Cytidine <=> dCDP + CMP (R02371). Catalysed by uridine kinase: udk.
Cytidine => CMP. dUTP + Cytidine <=> dUDP + CMP (R02372). Catalysed by uridine kinase: udk.
CTP => dCTP. CTP + Formate <=> dCTP + CO2 + H2O (R11636, EC 1.1.98.6). Catalysed by ribonucleoside-triphosphate reductase (formate): nrdD.
5-Methylcytosine => Thymine. 5-Methylcytosine + H2O <=> Thymine + Ammonia (R01411, EC 3.5.4.1). Catalysed by cytosine/creatinine deaminase: HHA33_04310, codA.
Pseudouridine => Pseudouridine 5'-phosphate. ATP + Pseudouridine <=> ADP + Pseudouridine 5'-phosphate (R03315, EC 2.7.1.83). Catalysed by pseudouridine kinase: HHA33_10420.
2',3'-Cyclic UMP => 3'-UMP. 2',3'-Cyclic UMP + H2O <=> 3'-UMP (R03538, EC 3.1.4.16). Catalysed by 2',3'-cyclic-nucleotide 2'-phosphodiesterase / 3'-nucleotidase: HHA33_25385.
3'-UMP => Uridine. 3'-UMP + H2O <=> Uridine + Orthophosphate (R01877, EC 3.1.3.6). Catalysed by 2',3'-cyclic-nucleotide 2'-phosphodiesterase / 3'-nucleotidase: HHA33_25385; 5'/3'-nucleotidase: surE.
2',3'-Cyclic CMP => 3'-CMP. 2',3'-Cyclic CMP + H2O <=> 3'-CMP (R03929, EC 3.1.4.16). Catalysed by 2',3'-cyclic-nucleotide 2'-phosphodiesterase / 3'-nucleotidase: HHA33_25385.
3'-CMP => Cytidine. 3'-CMP + H2O <=> Cytidine + Orthophosphate (R02370, EC 3.1.3.6). Catalysed by 2',3'-cyclic-nucleotide 2'-phosphodiesterase / 3'-nucleotidase: HHA33_25385; 5'/3'-nucleotidase: surE.

[Compounds on the reference map, across all species]
UDP; DNA; RNA; CMP; CTP; L-Glutamine; UTP; Urea; beta-Alanine; UMP; Uracil; CDP; 5-Phospho-alpha-D-ribose 1-diphosphate; Carbamoyl phosphate; Thymine; Thymidine; 3-Oxopropanoate; dCMP; Orotate; Uridine; (S)-Dihydroorotate; dTDP; dTMP; dUMP; Cytosine; Malonate; 5,6-Dihydrouracil; N-Carbamoyl-L-aspartate; dCTP; dTTP; dUTP; Cytidine; Deoxyuridine; 2-Deoxy-D-ribose 1-phosphate; dCDP; Barbiturate; Deoxycytidine; 3',5'-Cyclic CMP; 3-Hydroxypropanoate; Orotidine 5'-phosphate; Pseudouridine 5'-phosphate; (R)-3-Amino-2-methylpropanoate; dUDP; 3'-UMP; Carbamate; Pseudouridine; Methylmalonate; 2',3'-Cyclic CMP; 2',3'-Cyclic UMP; 5-Methylcytosine; 3-Ureidopropionate; 5-Hydroxymethyldeoxycytidylate; 5-Methylbarbiturate; 3'-CMP; P1,P4-Bis(5'-uridyl) tetraphosphate; 2'-Deoxy-5-hydroxymethylcytidine-5'-diphosphate; 2'-Deoxy-5-hydroxymethylcytidine-5'-triphosphate; 3-Oxo-3-ureidopropanoate; (Z)-3-Ureidoacrylate peracid; (Z)-3-Peroxyaminoacrylate; Aminoacrylate; Ureidoacrylate; 3-Oxo-3-ureidoisobutyrate; (R)-5,6-Dihydrothymine; (R)-3-Ureidoisobutyrate; 3',5'-Cyclic UMP

[Modules complete in this genome]
Pyrimidine degradation, uracil => beta-alanine, thymine => 3-aminoisobutanoate (M00046)
De novo pyrimidine biosynthesis, glutamine (+ PRPP) => UMP (M00051)
Pyrimidine ribonucleotide biosynthesis, UMP => UDP/UTP,CDP/CTP (M00052)
Deoxyribonucleotide biosynthesis, ADP/GDP/CDP/UDP => dATP/dGTP/dCTP/dUTP (M00053)
Pyrimidine deoxyribonucleotide biosynthesis, UDP => dTTP (M00938)
Pyrimidine degradation, uracil => 3-hydroxypropanoate (M00939)

[Related pathways]
Pentose phosphate pathway; Arginine biosynthesis; Alanine, aspartate and glutamate metabolism; Valine, leucine and isoleucine degradation; beta-Alanine metabolism
